A KEGG organism pathway
Organism: Sphingomonas suaedae (Prokaryotes > Bacteria > Alphaproteobacteria > Sphingomonas)
Genes are placed on KEGG's reference pathway by orthology. The organism may not use every step.

Reactions:
* 2,5-Dioxopentanoate => 2-Oxoglutarate. 2,5-Dioxopentanoate + NADP+ + H2O <=> 2-Oxoglutarate + NADPH + H+ (R00264, EC 1.2.1.26). Catalysed by 2,5-dioxopentanoate dehydrogenase: FPZ54_00435.
* D-Arginine => 5-Guanidino-2-oxopentanoate. D-Arginine + Acceptor + H2O <=> 5-Guanidino-2-oxopentanoate + Ammonia + Reduced acceptor (R11018, EC 1.4.99.6). Catalysed by D-arginine dehydrogenase: FPZ54_09880.
* L-Alanine <=> D-Alanine (R00401, EC 5.1.1.1). Catalysed by alanine racemase: alr (FPZ54_08310).
* D-Alanine => D-Alanyl-D-alanine. ATP + 2 D-Alanine <=> ADP + Orthophosphate + D-Alanyl-D-alanine (R01150, EC 6.3.2.4). Catalysed by D-alanine-D-alanine ligase: FPZ54_07530.
* D-Glutamine => D-Glutamate. D-Glutamine + H2O <=> D-Glutamate + Ammonia (R01579, EC 3.5.1.2). Catalysed by phosphoribosylformylglycinamidine synthase subunit PurQ / glutaminase: purQ (FPZ54_11655).
* D-Glutamate => UDP-N-acetylmuramoyl-L-alanyl-D-glutamate. ATP + UDP-N-acetylmuramoyl-L-alanine + D-Glutamate <=> ADP + Orthophosphate + UDP-N-acetylmuramoyl-L-alanyl-D-glutamate (R02783, EC 6.3.2.9). Catalysed by UDP-N-acetylmuramoylalanine--D-glutamate ligase: murD (FPZ54_07560).
* D-Glutamate => N-Acetyl-D-glutamate. D-Glutamate + Acetyl-CoA <=> N-Acetyl-D-glutamate + CoA (R13096, EC 2.3.1.-). Catalysed by D-glutamate N-acetyltransferase: FPZ54_19255.
* N-Acetyl-D-glutamate <=> N-Acetyl-L-glutamate (R13097, EC 5.1.1.25). Catalysed by L-Ala-D/L-Glu epimerase / N-acetyl-D-glutamate racemase: FPZ54_19280.
* L-Glutamate <=> D-Glutamate (R00260, EC 5.1.1.3). Catalysed by glutamate racemase: FPZ54_17165.
* D-Phenylalanine => Phenylpyruvate. D-Phenylalanine + H2O + Quinone <=> Phenylpyruvate + Ammonia + Hydroquinone (R01374, EC 1.4.5.1). Catalysed by D-amino-acid dehydrogenase: FPZ54_18770.
* LL-2,6-Diaminoheptanedioate <=> meso-2,6-Diaminoheptanedioate (R02735, EC 5.1.1.7). Catalysed by diaminopimelate epimerase: dapF (FPZ54_15830).
* meso-2,6-Diaminoheptanedioate => L-Lysine. meso-2,6-Diaminoheptanedioate <=> L-Lysine + CO2 (R00451, EC 4.1.1.20). Catalysed by diaminopimelate decarboxylase: FPZ54_05540, lysA (FPZ54_13140).

Name of this pathway: D-Amino acid metabolism - Sphingomonas suaedae
KEGG pathway ssua00470
Class: Metabolism > Metabolism of other amino acids
